Pathway: Nicotinate and nicotinamide metabolism - Nocardia yamanashiensis
KEGG pathway nya00760
Organism: Nocardia yamanashiensis (Prokaryotes > Bacteria > Actinomycetota > Nocardia)
The steps and any description are KEGG's general ones. This genome's genes are matched to them by orthology.
Class: Metabolism > Metabolism of cofactors and vitamins

[NAD biosynthesis, aspartate => quinolinate => NAD (module M00115, complete in this genome)]
1. L-Aspartate => Iminoaspartate. L-Aspartate + Oxygen <=> Iminoaspartate + Hydrogen peroxide (R00481, EC 1.4.3.16). Catalysed by L-aspartate oxidase: LTV02_34985.
2. Iminoaspartate => Quinolinate. Quinolinate + 2 H2O + Orthophosphate <=> Iminoaspartate + Glycerone phosphate (R04292, EC 2.5.1.72). Catalysed by quinolinate synthase: nadA (LTV02_34980).
3. Quinolinate => Nicotinate D-ribonucleotide. Nicotinate D-ribonucleotide + Diphosphate + CO2 <=> Quinolinate + 5-Phospho-alpha-D-ribose 1-diphosphate (R03348, EC 2.4.2.19). Catalysed by nicotinate-nucleotide pyrophosphorylase (carboxylating): nadC (LTV02_34990).
4. Nicotinate D-ribonucleotide <=> Deamino-NAD+. ATP + Nicotinate D-ribonucleotide <=> Diphosphate + Deamino-NAD+ (R03005, EC 2.7.7.18). Catalysed by nicotinate-nucleotide adenylyltransferase: nadD (LTV02_38810).
5. Deamino-NAD+ => NAD+. ATP + Deamino-NAD+ + Ammonia <=> AMP + Diphosphate + NAD+ (R00189, EC 6.3.1.5). Catalysed by NAD+ synthase: nadE (LTV02_39060). Alternatively: ATP + Deamino-NAD+ + L-Glutamine + H2O <=> AMP + Diphosphate + NAD+ + L-Glutamate (R00257, EC 6.3.5.1). Catalysed by NAD+ synthase (glutamine-hydrolysing): LTV02_06840.

[Further reactions]
* Maleamate => Maleic acid. Maleic acid + Ammonia <=> Maleamate + H2O (R03540, EC 3.5.1.107). Catalysed by maleamate amidohydrolase: LTV02_12160.
* Maleic acid <=> Fumarate (R01087, EC 5.2.1.1). Catalysed by maleate isomerase: LTV02_12550, LTV02_12555.
* Succinate semialdehyde => Succinate. Succinate semialdehyde + NAD+ + H2O <=> Succinate + NADH + H+ (R00713, EC 1.2.1.16). Catalysed by succinate-semialdehyde dehydrogenase / glutarate-semialdehyde dehydrogenase: LTV02_10730, LTV02_13910, LTV02_16930, LTV02_23365, LTV02_29730.
* Succinate semialdehyde => Succinate. Succinate semialdehyde + NADP+ + H2O <=> Succinate + NADPH + H+ (R00714, EC 1.2.1.16, 1.2.1.79). Catalysed by succinate-semialdehyde dehydrogenase / glutarate-semialdehyde dehydrogenase: LTV02_10730, LTV02_13910, LTV02_16930, LTV02_23365, LTV02_29730.
* Nicotinate D-ribonucleotide <=> Nicotinate. Nicotinate D-ribonucleotide + Diphosphate + ADP + Orthophosphate <=> Nicotinate + 5-Phospho-alpha-D-ribose 1-diphosphate + ATP + H2O + H+ (R01724, EC 6.3.4.21). Catalysed by nicotinate phosphoribosyltransferase: LTV02_36185.
* Nicotinate D-ribonucleotide => Nicotinate D-ribonucleoside. Nicotinate D-ribonucleotide + H2O <=> Nicotinate D-ribonucleoside + Orthophosphate (R03346, EC 3.1.3.5). Catalysed by 5'-nucleotidase: LTV02_16385; 5'-nucleotidase: LTV02_33365.
* Nicotinate D-ribonucleoside <=> Nicotinate. Nicotinate D-ribonucleoside + Orthophosphate <=> Nicotinate + alpha-D-Ribose 1-phosphate + H+ (R02295, EC 2.4.2.1). Catalysed by purine-nucleoside phosphorylase: LTV02_25970.
* Deamino-NAD+ => Nicotinate D-ribonucleotide. Deamino-NAD+ + H2O <=> AMP + Nicotinate D-ribonucleotide (R03004, EC 3.6.1.22, 3.6.1.9). Catalysed by NAD+ diphosphatase: nudC (LTV02_20090); nucleoside triphosphate diphosphatase: LTV02_22480.
* Nicotinamide => Nicotinate. Nicotinamide + H2O <=> Nicotinate + Ammonia (R01268, EC 3.5.1.19). Catalysed by nicotinamidase/pyrazinamidase: LTV02_36175.
* NAD+ => Nicotinamide D-ribonucleotide. NAD+ + H2O <=> AMP + Nicotinamide D-ribonucleotide (R00103, EC 3.6.1.22, 3.6.1.9). Catalysed by NAD+ diphosphatase: nudC; nucleoside triphosphate diphosphatase: LTV02_22480.
* Nicotinamide D-ribonucleotide <=> NAD+. ATP + Nicotinamide D-ribonucleotide <=> Diphosphate + NAD+ (R00137, EC 2.7.7.18). Catalysed by nicotinate-nucleotide adenylyltransferase: nadD.
* NAD+ => NADP+. ATP + NAD+ <=> ADP + NADP+ (R00104, EC 2.7.1.23). Catalysed by NAD+ kinase: LTV02_17305.
* NAD+ => Nicotinamide. NAD+ + Histone N6-acetyl-L-lysine + H2O <=> Nicotinamide + Histone-L-lysine + O-Acetyl-ADP-ribose + H+ (R10633, EC 2.3.1.286). Catalysed by NAD-dependent protein deacetylase/lipoamidase: LTV02_28855.
* NAD+ => Nicotinamide. NAD+ + Protein N6-acetyl-L-lysine + H2O <=> Nicotinamide + Protein lysine + O-Acetyl-ADP-ribose + H+ (R10634, EC 2.3.1.286). Catalysed by NAD-dependent protein deacetylase/lipoamidase: LTV02_28855.
* NAD+ <=> NADP+. NADPH + NAD+ + H+ <=> NADP+ + NADH + H+ (R13176, EC 7.1.1.1). Catalysed by proton-translocating NAD(P)+ transhydrogenase subunit alpha: LTV02_36715, LTV02_25695, LTV02_25700; proton-translocating NAD(P)+ transhydrogenase subunit beta: LTV02_25705.
* Nicotinamide D-ribonucleotide => Nicotinate D-ribonucleotide. Nicotinamide D-ribonucleotide + H2O <=> Nicotinate D-ribonucleotide + Ammonia (R02322, EC 3.5.1.42). Catalysed by nicotinamide-nucleotide amidase: LTV02_02800, LTV02_12590.
* Nicotinamide D-ribonucleotide => Nicotinamide-beta-riboside. Nicotinamide D-ribonucleotide + H2O <=> Nicotinamide-beta-riboside + Orthophosphate (R02323, EC 3.1.3.5). Catalysed by 5'-nucleotidase: LTV02_16385; 5'-nucleotidase: LTV02_33365.
* Nicotinamide-beta-riboside <=> Nicotinamide. Nicotinamide-beta-riboside + Orthophosphate <=> Nicotinamide + alpha-D-Ribose 1-phosphate (R02294, EC 2.4.2.1). Catalysed by purine-nucleoside phosphorylase: LTV02_25970.

[Modules complete in this genome]
* NAD biosynthesis, aspartate => quinolinate => NAD (M00115)
